L-phenylalanine degradation in Maritalea mobilis

Class: Amino-acid degradation. Proteins placed by automatic annotation (unreviewed entries).

Sub-pathway: acetoacetate and fumarate from L-phenylalanine
Step 4 of 6: homogentisate 1,2-dioxygenase (EC 1.13.11.5). Genes: hmgA (ATL17_1522, A0A4R6VXA6)
  homogentisate + O2 = 4-maleylacetoacetate + H(+) [RHEA:15449]
